Spermidine biosynthesis in Desulfoscipio gibsoniae DSM 7213

Class: Amine and polyamine biosynthesis. Proteins placed by automatic annotation (unreviewed entries).

Sub-pathway: spermidine from putrescine
Step 1 of 1: spermidine synthase (EC 2.5.1.16). Genes: speE (Desgi_3949, R4KUD0)
  S-adenosyl 3-(methylsulfanyl)propylamine + putrescine = S-methyl-5'-thioadenosine + spermidine + H(+) [RHEA:12721]
